Organism: Pectinatus brassicae. Proteins placed by automatic annotation (unreviewed entries).

Sub-pathway: AMP from ADP
Step 1 of 1: adenylate kinase (EC 2.7.4.3). Genes: adk (HNR32_000913, A0A840UFJ7)
  AMP + ATP = 2 ADP [RHEA:12973]

Pathway: AMP biosynthesis via salvage pathway (purine metabolism) in Pectinatus brassicae.
